Pathway: Pentose phosphate pathway - Fannyhessea vaginae
KEGG pathway fvg00030
Organism: Fannyhessea vaginae (Prokaryotes > Bacteria > Actinomycetota > Fannyhessea)
Derived from the reference map by orthology, which does not show that the pathway is active here.
Class: Metabolism > Carbohydrate metabolism

Pentose phosphate pathway, non-oxidative phase, fructose-6P => ribose-5P (module M00007, complete in this genome)
Step 1: D-Fructose 6-phosphate + D-Glyceraldehyde 3-phosphate <=> D-Erythrose 4-phosphate + D-Xylulose 5-phosphate (R01067, EC 2.2.1.1). Catalysed by transketolase: I6G91_05205, I6G91_05210.
Step 2: D-Erythrose 4-phosphate + D-Fructose 6-phosphate <=> Sedoheptulose 7-phosphate + D-Glyceraldehyde 3-phosphate. Sedoheptulose 7-phosphate + D-Glyceraldehyde 3-phosphate <=> D-Erythrose 4-phosphate + D-Fructose 6-phosphate (R08575, EC 2.2.1.2). Catalysed by transaldolase: I6G91_03860.
Step 3: Sedoheptulose 7-phosphate + D-Glyceraldehyde 3-phosphate <=> D-Ribose 5-phosphate + D-Xylulose 5-phosphate (R01641, EC 2.2.1.1). Catalysed by transketolase: I6G91_05205, I6G91_05210.
Step 4: D-Xylulose 5-phosphate <=> D-Ribulose 5-phosphate. D-Ribulose 5-phosphate <=> D-Xylulose 5-phosphate (R01529, EC 5.1.3.1). Catalysed by ribulose-phosphate 3-epimerase: rpe (I6G91_02990).
Step 5: D-Ribulose 5-phosphate <=> D-Ribose 5-phosphate. D-Ribose 5-phosphate <=> D-Ribulose 5-phosphate (R01056, EC 5.3.1.6). Catalysed by ribose 5-phosphate isomerase B: rpiB (I6G91_03965).

Pentose phosphate pathway (Pentose phosphate cycle) (module M00004, partly present)
Step 1: beta-D-Glucose 6-phosphate => D-Glucono-1,5-lactone 6-phosphate. Reaction R02736 or R10907. No gene is listed for this step.
Step 2: D-Glucono-1,5-lactone 6-phosphate => 6-Phospho-D-gluconate. Reaction R02035. No gene is listed for this step.
Step 3: 6-Phospho-D-gluconate => D-Ribulose 5-phosphate. 6-Phospho-D-gluconate + NADP+ <=> D-Ribulose 5-phosphate + CO2 + NADPH + H+ (R01528, EC 1.1.1.44). Catalysed by 6-phosphogluconate dehydrogenase: gnd (I6G91_05080). Alternatively: 6-Phospho-D-gluconate + NAD+ <=> D-Ribulose 5-phosphate + CO2 + NADH + H+ (R10221, EC 1.1.1.343). Catalysed by 6-phosphogluconate dehydrogenase: gnd.
Step 4: D-Ribulose 5-phosphate <=> D-Xylulose 5-phosphate. Reaction R01529 (rpe), as in step 4 of module M00007.
Step 5: From the product of step 3: D-Ribulose 5-phosphate <=> D-Ribose 5-phosphate. Reaction R01056 (rpiB), as in step 5 of module M00007.
Step 6: D-Ribose 5-phosphate + D-Xylulose 5-phosphate <=> Sedoheptulose 7-phosphate + D-Glyceraldehyde 3-phosphate. Reaction R01641 (I6G91_05205, I6G91_05210), as in step 3 of module M00007.
Step 7: Sedoheptulose 7-phosphate + D-Glyceraldehyde 3-phosphate <=> D-Erythrose 4-phosphate + D-Fructose 6-phosphate. Reaction R08575 (I6G91_03860), as in step 2 of module M00007.
Step 8: D-Erythrose 4-phosphate + D-Xylulose 5-phosphate <=> D-Fructose 6-phosphate + D-Glyceraldehyde 3-phosphate. Reaction R01067 (I6G91_05205, I6G91_05210), as in step 1 of module M00007.
Step 9: D-Fructose 6-phosphate <=> alpha-D-Glucose 6-phosphate. alpha-D-Glucose 6-phosphate <=> D-Fructose 6-phosphate (R13199, EC 5.3.1.9). Catalysed by glucose-6-phosphate isomerase: pgi (I6G91_04660).
Step 10: alpha-D-Glucose 6-phosphate <=> beta-D-Glucose 6-phosphate (R02739, EC 5.3.1.9). Catalysed by glucose-6-phosphate isomerase: pgi.

Further reactions
  D-Fructose 1,6-bisphosphate <=> D-Glyceraldehyde 3-phosphate. D-Fructose 1,6-bisphosphate <=> Glycerone phosphate + D-Glyceraldehyde 3-phosphate (R01068, EC 4.1.2.13). Catalysed by fructose-bisphosphate aldolase, class II: I6G91_00980, I6G91_03335, I6G91_03595.
  D-Ribose 5-phosphate <=> 5-Phospho-alpha-D-ribose 1-diphosphate. ATP + D-Ribose 5-phosphate <=> AMP + 5-Phospho-alpha-D-ribose 1-diphosphate (R01049, EC 2.7.6.1). Catalysed by ribose-phosphate pyrophosphokinase: I6G91_05650.
  D-Xylulose 5-phosphate => D-Glyceraldehyde 3-phosphate. D-Xylulose 5-phosphate + Orthophosphate <=> Acetyl phosphate + D-Glyceraldehyde 3-phosphate + H2O (R01621, EC 4.1.2.9). Catalysed by xylulose-5-phosphate/fructose-6-phosphate phosphoketolase: I6G91_05125, I6G91_00275.
  alpha-D-Glucose 6-phosphate <=> beta-D-Fructose 6-phosphate (R02740, EC 5.3.1.9). Catalysed by glucose-6-phosphate isomerase: pgi.
  D-Ribose <=> D-Ribose 5-phosphate. ATP + D-Ribose <=> ADP + D-Ribose 5-phosphate (R01051, EC 2.7.1.15). Catalysed by ribokinase: I6G91_05165, rbsK (I6G91_05170), I6G91_00855.
  alpha-D-Ribose 1-phosphate <=> D-Ribose 5-phosphate (R01057, EC 5.4.2.2). Catalysed by phosphoglucomutase: I6G91_03205.
  2-Deoxy-D-ribose 5-phosphate <=> D-Glyceraldehyde 3-phosphate. 2-Deoxy-D-ribose 5-phosphate <=> D-Glyceraldehyde 3-phosphate + Acetaldehyde (R01066, EC 4.1.2.4). Catalysed by deoxyribose-phosphate aldolase: deoC (I6G91_03190).
  Deoxyribose <=> 2-Deoxy-D-ribose 5-phosphate. 2-Deoxy-D-ribose 5-phosphate + ADP <=> Deoxyribose + ATP (R02750, EC 2.7.1.15). Catalysed by ribokinase: I6G91_05165, rbsK, I6G91_00855.

Modules complete in this genome
  PRPP biosynthesis, ribose-5P => PRPP (M00005)
  Pentose phosphate pathway, non-oxidative phase, fructose-6P => ribose-5P (M00007)
